D-Amino acid metabolism - Shouchella hunanensis
KEGG pathway shua00470
Organism: Shouchella hunanensis (Prokaryotes > Bacteria > Bacilli > Shouchella)
Projected from a reference pathway through KEGG orthologs, so not all of it need apply to this organism.
Class: Metabolism > Metabolism of other amino acids

[Reactions]
  D-Arginine => D-Ornithine. D-Arginine + H2O <=> D-Ornithine + Urea (R02458, EC 3.5.3.10). Catalysed by guanidinobutyrase / D-arginase: PQ477_05175.
  D-Ornithine <=> 5-Amino-2-oxopentanoic acid. D-Ornithine + 2-Oxo acid <=> 5-Amino-2-oxopentanoic acid + D-Amino acid (R02459, EC 2.6.1.21). Catalysed by D-alanine transaminase: dat (PQ477_00375).
  D-Arginine <=> 5-Guanidino-2-oxopentanoate. D-Arginine + 2-Oxo acid <=> 5-Guanidino-2-oxopentanoate + D-Amino acid (R02924, EC 2.6.1.21). Catalysed by D-alanine transaminase: dat.
  L-Arginine <=> D-Arginine (R00567, EC 5.1.1.10). Catalysed by amino-acid racemase: PQ477_18490.
  L-Alanine <=> D-Alanine (R00401, EC 5.1.1.1). Catalysed by alanine racemase: alr (PQ477_13760).
  D-Alanine <=> Pyruvate. D-Alanine + 2-Oxoglutarate <=> Pyruvate + D-Glutamate (R01148, EC 2.6.1.21). Catalysed by D-alanine transaminase: dat.
  D-Alanine => D-Alanyl-D-alanine. ATP + 2 D-Alanine <=> ADP + Orthophosphate + D-Alanyl-D-alanine (R01150, EC 6.3.2.4). Catalysed by D-alanine-D-alanine ligase: ddlA (PQ477_02200).
  D-Alanine <=> Pyruvate. D-Amino acid + Pyruvate <=> 2-Oxo acid + D-Alanine (R01344, EC 2.6.1.21). Catalysed by D-alanine transaminase: dat.
  L-Glutamine <=> D-Glutamine (R00579, EC 5.1.1.10). Catalysed by amino-acid racemase: PQ477_18490.
  D-Glutamine => D-Glutamate. D-Glutamine + H2O <=> D-Glutamate + Ammonia (R01579, EC 3.5.1.2). Catalysed by glutaminase: glsA (PQ477_09560); phosphoribosylformylglycinamidine synthase subunit PurQ / glutaminase: purQ (PQ477_13480).
  D-Glutamate => UDP-N-acetylmuramoyl-L-alanyl-D-glutamate. ATP + UDP-N-acetylmuramoyl-L-alanine + D-Glutamate <=> ADP + Orthophosphate + UDP-N-acetylmuramoyl-L-alanyl-D-glutamate (R02783, EC 6.3.2.9). Catalysed by UDP-N-acetylmuramoylalanine--D-glutamate ligase: murD (PQ477_20585).
  L-Glutamate <=> D-Glutamate (R00260, EC 5.1.1.3). Catalysed by glutamate racemase: racE (PQ477_01290).
  L-Serine <=> D-Serine (R00589, EC 5.1.1.10). Catalysed by amino-acid racemase: PQ477_18490.
  D-Serine <=> Pyruvate. D-Serine <=> Pyruvate + Ammonia (R00221, EC 4.3.1.18). Catalysed by D-serine dehydratase: PQ477_14040.
  L-Ornithine <=> D-Ornithine (R00672, EC 5.1.1.10). Catalysed by amino-acid racemase: PQ477_18490.
  D-Phenylalanine <=> Phenylpyruvate. D-Phenylalanine + 2-Oxoglutarate <=> Phenylpyruvate + D-Glutamate (R01582, EC 2.6.1.21). Catalysed by D-alanine transaminase: dat.
  L-Cysteine <=> D-Cysteine (R00903, EC 5.1.1.10). Catalysed by amino-acid racemase: PQ477_18490.
  LL-2,6-Diaminoheptanedioate <=> meso-2,6-Diaminoheptanedioate (R02735, EC 5.1.1.7). Catalysed by diaminopimelate epimerase: dapF (PQ477_02345).
  meso-2,6-Diaminoheptanedioate => L-Lysine. meso-2,6-Diaminoheptanedioate <=> L-Lysine + CO2 (R00451, EC 4.1.1.20). Catalysed by diaminopimelate decarboxylase: PQ477_05180, lysA (PQ477_17020).
  L-Lysine <=> D-Lysine (R00460, EC 5.1.1.10). Catalysed by amino-acid racemase: PQ477_18490.
  D-Lysine => 6-Amino-2-oxohexanoate. D-Lysine + 2-Oxo acid <=> 6-Amino-2-oxohexanoate + D-Amino acid (R02851, EC 2.6.1.21). Catalysed by D-alanine transaminase: dat.
